1,2-propanediol degradation in Flavonifractor plautii 1_3_50AFAA

Class: Polyol metabolism. Proteins placed by automatic annotation (unreviewed entries).

Member: phosphate propanoyltransferase (EC 2.3.1.222). Genes: HMPREF9460_02661 (A0A096B6C6), HMPREF9460_02122 (A0A096B749), HMPREF9460_01156 (A0A096BB28)
  propanoyl-CoA + phosphate = propanoyl phosphate + CoA [RHEA:28046]
